Organism: Ananas comosus
Source: MapMan bin assignment (PLAZA 5.0)

Genes assigned to this bin (6):
- Aco028708
- LOC109712527 (GRF1-interacting factor 1-like)
- LOC109718698 (GRF1-interacting factor 3-like)
- Aco012288
- LOC109707708 (GRF1-interacting factor 1-like)
- Aco013777

MapMan bin: RNA biosynthesis > transcriptional regulation > GRF-GIF transcription factor complex > cofactor component GIF
Identifier: 15.5.50.2
Parent bin: RNA biosynthesis > transcriptional regulation > GRF-GIF transcription factor complex
